One subsystem of Corynebacterium-Pseudopelargi (paromita98/RECONSTRUCTION-OF-GENOME-SCALE-METABOLIC-MODEL), a genome-scale metabolic model of Corynebacterium pseudopelargi: 4 reactions and 2 genes.

1. L-Tryptophan:2-oxoglutarate aminotransferase, EC 2.6.1.1, 2.6.1.57, 2.6.1.27
   2-Oxoglutarate + L-Tryptophan <=> L-Glutamate + Indolepyruvate  (cytosol)
   KEGG R00684; MetaNetX MNXR104947

2. 5-Hydroxy-L-tryptophan:2-oxoglutarate aminotransferase, EC 2.6.1.1, 2.6.1.57, 2.6.1.27
   2-Oxoglutarate + 5-Hydroxy-L-tryptophan <=> L-Glutamate + 5-Hydroxyindolepyruvate  (cytosol)
   MetaNetX MNXR107675

3. Chorismate pyruvatemutase, EC 5.4.99.5
   Chorismate => Prephenate  (cytosol)
   Genes: NZ_CP033898_1_159168_160082
   KEGG R01715; MetaNetX MNXR96708

4. Prephenate:NAD+ oxidoreductase(decarboxylating), EC 1.3.1.12
   NAD + Prephenate => CO2 + NADH + p-hydroxyphenylpyruvate  (cytosol)
   Genes: NZ_CP033898_1_2247980_2248960
   KEGG R01728; MetaNetX MNXR103121

Genes: NZ_CP033898_1_159168_160082, NZ_CP033898_1_2247980_2248960

Subsystem: L-tyrosine biosynthesis I